Thiamine metabolism - Pseudoalteromonas rubra
KEGG pathway prr00730
Organism: Pseudoalteromonas rubra (Prokaryotes > Bacteria > other Gammaproteobacteria > Pseudoalteromonas)
Projected from a reference pathway through KEGG orthologs, so not all of it need apply to this organism.
Class: Metabolism > Metabolism of cofactors and vitamins

[Thiamine biosynthesis, prokaryotes, AIR (+ DXP/glycine) => TMP/TPP (module M00895, partly present)]
Step 1: Sulfur-carrier protein => Adenylyl-[sulfur-carrier protein]. Reaction R07459. No gene is listed for this step.
Step 2: Adenylyl-[sulfur-carrier protein] => Thiocarboxy-[sulfur-carrier protein]. [Enzyme]-S-sulfanylcysteine + Adenylyl-[sulfur-carrier protein] + Reduced acceptor <=> AMP + Thiocarboxy-[sulfur-carrier protein] + [Enzyme]-cysteine + Acceptor (R07461, EC 2.8.1.4). Catalysed by tRNA uracil 4-sulfurtransferase: AT705_14485.
Step 3: New starting compound: Glycine => Iminoglycine. Glycine + Oxygen <=> Iminoglycine + Hydrogen peroxide (R07463, EC 1.4.3.19). Catalysed by glycine oxidase: AT705_13220.
Step 4: 1-Deoxy-D-xylulose 5-phosphate + Iminoglycine + Thiocarboxy-[sulfur-carrier protein] => 2-[(2R,5Z)-2-Carboxy-4-methylthiazol-5(2H)-ylidene]ethyl phosphate. 1-Deoxy-D-xylulose 5-phosphate + Iminoglycine + Thiocarboxy-[sulfur-carrier protein] <=> 2-[(2R,5Z)-2-Carboxy-4-methylthiazol-5(2H)-ylidene]ethyl phosphate + Sulfur-carrier protein + 2 H2O (R10247, EC 2.8.1.10). Catalysed by thiazole synthase: AT705_13230.
Step 5: 2-[(2R,5Z)-2-Carboxy-4-methylthiazol-5(2H)-ylidene]ethyl phosphate => 2-(2-Carboxy-4-methylthiazol-5-yl)ethyl phosphate. Reaction R09977. No gene is listed for this step.
Step 6: New starting compound: Aminoimidazole ribotide => 4-Amino-2-methyl-5-(phosphooxymethyl)pyrimidine. Aminoimidazole ribotide + S-Adenosyl-L-methionine <=> 4-Amino-2-methyl-5-(phosphooxymethyl)pyrimidine + 5'-Deoxyadenosine + L-Methionine + Formate + CO (R03472, EC 4.1.99.17). Catalysed by phosphomethylpyrimidine synthase: AT705_13215.
Step 7: 4-Amino-2-methyl-5-(phosphooxymethyl)pyrimidine => 4-Amino-5-hydroxymethyl-2-methylpyrimidine diphosphate. ATP + 4-Amino-2-methyl-5-(phosphooxymethyl)pyrimidine <=> ADP + 4-Amino-5-hydroxymethyl-2-methylpyrimidine diphosphate (R04509, EC 2.7.4.7). Catalysed by hydroxymethylpyrimidine kinase / phosphomethylpyrimidine kinase / thiamine-phosphate diphosphorylase: AT705_13235.
Step 8: 4-Amino-5-hydroxymethyl-2-methylpyrimidine diphosphate + 2-(2-Carboxy-4-methylthiazol-5-yl)ethyl phosphate => Thiamin monophosphate. 4-Amino-5-hydroxymethyl-2-methylpyrimidine diphosphate + 2-(2-Carboxy-4-methylthiazol-5-yl)ethyl phosphate <=> Thiamin monophosphate + Diphosphate + CO2 (R10712, EC 2.5.1.3). Catalysed by hydroxymethylpyrimidine kinase / phosphomethylpyrimidine kinase / thiamine-phosphate diphosphorylase: AT705_13235.
Step 9: Thiamin monophosphate => Thiamin diphosphate. ATP + Thiamin monophosphate <=> ADP + Thiamin diphosphate (R00617, EC 2.7.4.16). Catalysed by thiamine-monophosphate kinase: AT705_07370.

[Thiamine salvage pathway, HMP/HET => TMP (module M00899, partly present)]
Step 1: 5-(2-Hydroxyethyl)-4-methylthiazole => 4-Methyl-5-(2-phosphooxyethyl)thiazole. Reaction R04448. No gene is listed for this step.
Step 2: New starting compound: 4-Amino-5-hydroxymethyl-2-methylpyrimidine => 4-Amino-2-methyl-5-(phosphooxymethyl)pyrimidine. ATP + 4-Amino-5-hydroxymethyl-2-methylpyrimidine <=> ADP + 4-Amino-2-methyl-5-(phosphooxymethyl)pyrimidine (R03471, EC 2.7.1.49). Catalysed by hydroxymethylpyrimidine kinase / phosphomethylpyrimidine kinase / thiamine-phosphate diphosphorylase: AT705_13235.
Step 3: 4-Amino-2-methyl-5-(phosphooxymethyl)pyrimidine => 4-Amino-5-hydroxymethyl-2-methylpyrimidine diphosphate. Reaction R04509 (AT705_13235), as in step 7 of module M00895.
Step 4: 4-Amino-5-hydroxymethyl-2-methylpyrimidine diphosphate + 4-Methyl-5-(2-phosphooxyethyl)thiazole => Thiamin monophosphate. 4-Amino-5-hydroxymethyl-2-methylpyrimidine diphosphate + 4-Methyl-5-(2-phosphooxyethyl)thiazole <=> Diphosphate + Thiamin monophosphate (R03223, EC 2.5.1.3). Catalysed by hydroxymethylpyrimidine kinase / phosphomethylpyrimidine kinase / thiamine-phosphate diphosphorylase: AT705_13235.

[Further reactions]
  Thiamin monophosphate => Thiamine. Thiamin monophosphate + H2O <=> Thiamine + Orthophosphate (R02135, EC 3.1.3.1, 3.1.3.100). Catalysed by alkaline phosphatase: AT705_10160, AT705_21960; ribosome biogenesis GTPase / thiamine phosphate phosphatase: AT705_11690, AT705_13250.
  Thiamin diphosphate => Thiamin monophosphate. Thiamin diphosphate + H2O <=> Thiamin monophosphate + Orthophosphate (R00615, EC 3.6.1.-). Catalysed by ribosome biogenesis GTPase / thiamine phosphate phosphatase: AT705_11690, AT705_13250.
  Thiamin diphosphate => Thiamin triphosphate. Thiamin diphosphate + ADP <=> Thiamin triphosphate + AMP (R11319, EC 2.7.4.3). Catalysed by adenylate kinase: AT705_01460.
  D-Glyceraldehyde 3-phosphate + Pyruvate => 1-Deoxy-D-xylulose 5-phosphate. Pyruvate + D-Glyceraldehyde 3-phosphate <=> 1-Deoxy-D-xylulose 5-phosphate + CO2 (R05636, EC 2.2.1.7). Catalysed by 1-deoxy-D-xylulose-5-phosphate synthase: AT705_16105.
  [Enzyme]-cysteine + L-Cysteine => [Enzyme]-S-sulfanylcysteine. [Enzyme]-cysteine + L-Cysteine <=> [Enzyme]-S-sulfanylcysteine + L-Alanine (R07460, EC 2.8.1.7). Catalysed by cysteine desulfurase: AT705_00305, AT705_08675.
